CTP biosynthesis via salvage pathway in Balearica regulorum gibbericeps

Class: Pyrimidine metabolism. Proteins placed by automatic annotation (unreviewed entries).

Sub-pathway: CTP from cytidine
Step 1 of 3: uridine/cytidine kinase (EC 2.7.1.48). Genes: N312_05684 (A0A087VB29), N312_05557 (A0A087VB31), N312_01727 (A0A087VID2)
  uridine + ATP = UMP + ADP + H(+) [RHEA:16825]
  cytidine + ATP = CMP + ADP + H(+) [RHEA:24674]
